Pathway: Folate transport and metabolism - Thalassovita gelatinovora
KEGG pathway tgl04981
Organism: Thalassovita gelatinovora (Prokaryotes > Bacteria > Alphaproteobacteria > Thalassovita)
Projected from a reference pathway through KEGG orthologs, so not all of it need apply to this organism.
Class: Organismal Systems > Digestive system

Genes
HFZ77_03270: 5-formyltetrahydrofolate cyclo-ligase [K01934; EC 6.3.3.2]
HFZ77_07065: 5-formyltetrahydrofolate cyclo-ligase [K01934; EC 6.3.3.2]
HFZ77_06740: serine hydroxymethyltransferase [K00600; EC 2.1.2.1]
HFZ77_08355: aminotransferase class I/II-fold pyridoxal phosphate-dependent enzyme [K00600; EC 2.1.2.1]
bmt (HFZ77_00780): betaine--homocysteine S-methyltransferase [K00548; EC 2.1.1.13]
metH (HFZ77_01310): methionine synthase [K00548; EC 2.1.1.13]
HFZ77_01615: methyltetrahydrofolate cobalamin methyltransferase [K00548; EC 2.1.1.13]
